Organism: Sus scrofa

Inferred computationally, by protein orthology, from the curated human pathway; names of forms and residue numbers follow that pathway's proteins.

Steps (the source gives no order):

(1) DRD1,5 bind DA
Reaction: DRD5 [plasma membrane] + DA [extracellular region] → DRD1,5:DA [plasma membrane]
Where:
  DA = dopaminium(1+)
  DRD1,5:DA = complex of DRD5, DA
Evidence (PubMed): 1826762, 2144334

(2) DRD2 binds DA
Reaction: DA [extracellular region] + DRD2 [plasma membrane] → DRD2:DA [plasma membrane]
Where:
  DRD2:DA = complex of DA, DRD2
Evidence (PubMed): 2532362

(3) DRD2 antagonist drugs bind to DRD2
Reaction: DRD2 antagonists [extracellular region] + DRD2 [plasma membrane] → DRD2:DRD2 antagonists [plasma membrane]
Where:
  DRD2 antagonists = any of ORG-5222, LY-170053, promazine, Eskazinyl®, R-6238, pipotiazine, ZM-204636, R-64766, sertindol, dironyl, AD 5423, CP-88059, HF-1854, perospirone, R-4584, zotepine, fluphenazine, amisulpride, loxapine, R-33812, RD 1403, NC-123, perphenazine, chlorpromazine, flupentixol, R-1625, aripiprazole, cariprazine
  ORG-5222 = asenapine [Guide to Pharmacology:22]
  LY-170053 = olanzapine [Guide to Pharmacology:47]
  promazine = promazine [Guide to Pharmacology:7281]
  Eskazinyl® = trifluoperazine [Guide to Pharmacology:214]
  R-6238 = pimozide [Guide to Pharmacology:90]
  pipotiazine = pipotiazine [Guide to Pharmacology:7557]
  ZM-204636 = quetiapine [Guide to Pharmacology:50]
  R-64766 = risperidone [Guide to Pharmacology:96]
  sertindol = sertindole [Guide to Pharmacology:98]
  dironyl = terguride [Guide to Pharmacology:56]
  AD 5423 = blonanserin [Guide to Pharmacology:7670]
  CP-88059 = ziprasidone [Guide to Pharmacology:59]
  HF-1854 = clozapine [Guide to Pharmacology:38]
  perospirone = perospirone [Guide to Pharmacology:7556]
  R-4584 = benperidol [Guide to Pharmacology:9215]
  zotepine = zotepine [Guide to Pharmacology:103]
  fluphenazine = fluphenazine [Guide to Pharmacology:204]
  amisulpride = amisulpride [Guide to Pharmacology:963]
  loxapine = loxapine [Guide to Pharmacology:205]
  R-33812 = domperidone [Guide to Pharmacology:965]
  RD 1403 = sulpiride [Guide to Pharmacology:5501]
  NC-123 = mesoridazine [Guide to Pharmacology:7227]
  perphenazine = perphenazine [Guide to Pharmacology:209]
  chlorpromazine = chlorpromazine [Guide to Pharmacology:83]
  flupentixol = flupentixol [Guide to Pharmacology:948]
  R-1625 = haloperidol [Guide to Pharmacology:86]
  aripiprazole = aripiprazole [Guide to Pharmacology:34]
  cariprazine = cariprazine [Guide to Pharmacology:7671]
  DRD2:DRD2 antagonists = complex of DRD2 antagonists, DRD2
Evidence (PubMed): 20643630, 10739409, 19058842, 31214054, 18664891, 14060771, 11873706, 23129328

(4) D2D3,4 bind to DA
Reaction: DRD3,4 [plasma membrane] + DA [extracellular region] → DRD3,4:DA [plasma membrane]
Where:
  DRD3,4 = any of DRD3, DRD4
  DRD3,4:DA = complex of DRD3,4, DA
Evidence (PubMed): 2129115, 1840645

Members (4): DRD2, DRD3, DRD4, DRD5

These steps make up the pathway: Dopamine receptors
Reactome R-SSC-390651

Parent pathway: Amine ligand-binding receptors

Evidence (PubMed): 15148138, 215920